A KEGG organism pathway
Organism: Ictidomys tridecemlineatus (thirteen-lined ground squirrel) (Eukaryotes > Animals > Mammals > Rodents)
Genes are placed on KEGG's reference pathway by orthology. The organism may not use every step.

## Genes
* Ngfr (101966977): tumor necrosis factor receptor superfamily member 16 [K02583]
* Cd46 (101972966): membrane cofactor protein [K04007]
* 106145222: membrane cofactor protein [K04007]
* Chrna1 (101959335): nicotinic acetylcholine receptor alpha-1 [K04803]
* Ncam1 (101959551): neural cell adhesion molecule 1 isoform X19 [K06491]
* Ncam2 (101965408): neural cell adhesion molecule 2 [K06491]
* Slamf1 (101963093): signaling lymphocytic activation molecule family member 1 [K06536]
* 101970376: CD209 antigen-like protein E [K06563]
* 120891532: CD209 antigen-like protein E [K06563]
* Nectin4 (101959215): poliovirus receptor-related 4 [K06593]
* 101966831: asialoglycoprotein receptor 1 [K10063]
* Npc1 (101963338): NPC intracellular cholesterol transporter 1 isoform X2 [K12385]
* Fcgr2b (101956154): low affinity immunoglobulin gamma Fc region receptor II-b isoform X2 [K12560]

This pathway is Virion - Ebolavirus, Lyssavirus and Morbillivirus - Ictidomys tridecemlineatus (thirteen-lined ground squirrel).
KEGG pathway iti03265
Class: Genetic Information Processing > Information processing in viruses
